Organism: Hymenobacter jeollabukensis. Proteins placed by automatic annotation (unreviewed entries).

Sub-pathway: nicotinate D-ribonucleotide from nicotinate
Step 1 of 1: nicotinate phosphoribosyltransferase (EC 6.3.4.21). Genes: FDY95_09020 (A0A5R8WTF6)
  5-phospho-alpha-D-ribose 1-diphosphate + nicotinate + ATP + H2O = nicotinate beta-D-ribonucleotide + ADP + phosphate + diphosphate [RHEA:36163]

Sub-pathway: quinolinate from L-kynurenine
Step 1 of 3: kynurenine 3-monooxygenase (EC 1.14.13.9). Genes: kmo (FDY95_05660, A0A5R8WUU6)
  L-kynurenine + NADPH + O2 + H(+) = 3-hydroxy-L-kynurenine + NADP(+) + H2O [RHEA:20545]
Step 2 of 3: kynureninase (EC 3.7.1.3). Genes: kynU (FDY95_05640, A0A5R8WU26)
  L-kynurenine + H2O = anthranilate + L-alanine + H(+) [RHEA:16813]
  3-hydroxy-L-kynurenine + H2O = 3-hydroxyanthranilate + L-alanine + H(+) [RHEA:25143]
Step 3 of 3: 3-hydroxyanthranilate 3,4-dioxygenase (EC 1.13.11.6). Genes: nbaC (FDY95_05615, A0A5R8WV18)
  3-hydroxyanthranilate + O2 = (2Z,4Z)-2-amino-3-carboxymuconate 6-semialdehyde [RHEA:17953]

Sub-pathway: nicotinate D-ribonucleotide from quinolinate
Step 1 of 1: nicotinate-nucleotide diphosphorylase (carboxylating) (EC 2.4.2.19). Genes: nadC (FDY95_25090, A0A5R8WI45)
  nicotinate beta-D-ribonucleotide + CO2 + diphosphate = quinolinate + 5-phospho-alpha-D-ribose 1-diphosphate + 2 H(+) [RHEA:12733]

Sub-pathway: deamido-NAD(+) from nicotinate D-ribonucleotide
Step 1 of 1: nicotinate-nucleotide adenylyltransferase (EC 2.7.7.18). Genes: nadD (FDY95_17125, A0A5R8WM35)
  nicotinate beta-D-ribonucleotide + ATP + H(+) = deamido-NAD(+) + diphosphate [RHEA:22860]

Sub-pathway: NAD(+) from deamido-NAD(+) (L-Gln route)
Step 1 of 1: NAD(+) synthase (glutamine-hydrolyzing) (EC 6.3.5.1). Genes: nadE (FDY95_11350, A0A5R8WS04)
  deamido-NAD(+) + L-glutamine + ATP + H2O = L-glutamate + AMP + diphosphate + NAD(+) + H(+) [RHEA:24384]

Pathway: NAD(+) biosynthesis (cofactor biosynthesis) in Hymenobacter jeollabukensis.
